7,8-dihydroneopterin triphosphate biosynthesis in Effusibacillus dendaii

Class: Cofactor biosynthesis. Proteins placed by automatic annotation (unreviewed entries).

Sub-pathway: 7,8-dihydroneopterin triphosphate from GTP
Step 1 of 1: GTP cyclohydrolase I (EC 3.5.4.16). Genes: folE_1 (skT53_00100, A0A7I8D4M2), folE_2 (skT53_03270, A0A7I8D7H4)
  GTP + H2O = 7,8-dihydroneopterin 3'-triphosphate + formate + H(+) [RHEA:17473]
